Organism: Lotus japonicus
Source: PlantRegMap
Method: promoter motif matches that lie in conserved elements or pass the FunTFBS conservation filter

Targets with a functional binding site (FunTFBS) (44):
Lj2g3v1533010, Lj0g3v0232069, Lj0g3v0172189, Lj1g3v1648850, Lj0g3v0301929, Lj4g3v0176450, Lj4g3v0473820, Lj3g3v1061380, Lj3g3v0510900, Lj4g3v0462620, Lj0g3v0208139, Lj2g3v2900170, Lj0g3v0085689, Lj2g3v2900160, Lj4g3v2376080, Lj6g3v2245630, Lj4g3v3059280, Lj1g3v4819990, Lj0g3v0245559, Lj4g3v0268700, Lj4g3v1947720, Lj2g3v1985390, Lj0g3v0350449, Lj0g3v0167299, Lj0g3v0113969,
Lj1g3v3834130, Lj6g3v1049090, Lj0g3v0037469, Lj4g3v0548750, Lj2g3v1014130, Lj4g3v0585750, Lj2g3v0922620, Lj1g3v2313150, Lj0g3v0245569, Lj1g3v2392250, Lj0g3v0309189, Lj4g3v1153140, Lj0g3v0199459, Lj0g3v0350459, Lj0g3v0161979, Lj4g3v1947710, Lj0g3v0097279, Lj0g3v0179599, Lj3g3v1238910

Targets with a motif in a conserved element (344):
Lj0g3v0010669, Lj0g3v0018989, Lj0g3v0019009, Lj0g3v0019019, Lj0g3v0038769, Lj0g3v0057309, Lj0g3v0057659, Lj0g3v0060289, Lj0g3v0062459, Lj0g3v0080569, Lj0g3v0090019, Lj0g3v0095429, Lj0g3v0096899, Lj0g3v0103119, Lj0g3v0107089, Lj0g3v0110489, Lj0g3v0110529, Lj0g3v0116209, Lj0g3v0116419, Lj0g3v0157099, Lj0g3v0157719, Lj0g3v0166729, Lj0g3v0169769, Lj0g3v0175629, Lj0g3v0181289,
Lj0g3v0185009, Lj0g3v0185109, Lj0g3v0187509, Lj0g3v0191509, Lj0g3v0209759, Lj0g3v0210129, Lj0g3v0213599, Lj0g3v0217629, Lj0g3v0218599, Lj0g3v0225209, Lj0g3v0225219, Lj0g3v0236769, Lj0g3v0244629, Lj0g3v0244639, Lj0g3v0244659, Lj0g3v0249079, Lj0g3v0270409, Lj0g3v0276369, Lj0g3v0277419, Lj0g3v0289479, Lj0g3v0289649, Lj0g3v0290219, Lj0g3v0290389, Lj0g3v0290899, Lj0g3v0290959,
Lj0g3v0290969, Lj0g3v0291709, Lj0g3v0291949, Lj0g3v0292059, Lj0g3v0292099, Lj0g3v0292549, Lj0g3v0292649, Lj0g3v0292669, Lj0g3v0293929, Lj0g3v0294099, Lj0g3v0294449, Lj0g3v0295079, Lj0g3v0295089, Lj0g3v0295589, Lj0g3v0295859, Lj0g3v0296129, Lj0g3v0296519, Lj0g3v0297609, Lj0g3v0298479, Lj0g3v0298789, Lj0g3v0299169, Lj0g3v0299569, Lj0g3v0299579, Lj0g3v0300149, Lj0g3v0300179,
Lj0g3v0300469, Lj0g3v0302199, Lj0g3v0302329, Lj0g3v0302479, Lj0g3v0303009, Lj0g3v0303519, Lj0g3v0303769, Lj0g3v0303799, Lj0g3v0305379, Lj0g3v0306769, Lj0g3v0307039, Lj0g3v0307439, Lj0g3v0308509, Lj0g3v0308759, Lj0g3v0309089, Lj0g3v0309269, Lj0g3v0309279, Lj0g3v0310029, Lj0g3v0311039, Lj0g3v0311069, Lj0g3v0311949, Lj0g3v0312569, Lj0g3v0312579, Lj0g3v0313839, Lj0g3v0314449,
Lj0g3v0314529, Lj0g3v0316229, Lj0g3v0316269, Lj0g3v0317389, Lj0g3v0318869, Lj0g3v0319529, Lj0g3v0319569, Lj0g3v0319679, Lj0g3v0319799, Lj0g3v0320239, Lj0g3v0320249, Lj0g3v0320279, Lj0g3v0320289, Lj0g3v0320359, Lj0g3v0320799, Lj0g3v0321439, Lj0g3v0322389, Lj0g3v0323369, Lj0g3v0323499, Lj0g3v0324169, Lj0g3v0324339, Lj0g3v0324539, Lj0g3v0325339, Lj0g3v0325369, Lj0g3v0326079,
Lj0g3v0327879, Lj0g3v0328169, Lj0g3v0328189, Lj0g3v0328219, Lj0g3v0329679, Lj0g3v0330189, Lj0g3v0330709, Lj0g3v0330859, Lj0g3v0330979, Lj0g3v0331009, Lj0g3v0331739, Lj0g3v0331839, Lj0g3v0332219, Lj0g3v0332629, Lj0g3v0333229, Lj0g3v0333599, Lj0g3v0333729, Lj0g3v0335349, Lj0g3v0335429, Lj0g3v0336099, Lj0g3v0336169, Lj0g3v0336559, Lj0g3v0336609, Lj0g3v0336649, Lj0g3v0336659,
Lj0g3v0337479, Lj0g3v0337509, Lj0g3v0338179, Lj0g3v0339209, Lj0g3v0339379, Lj0g3v0339549, Lj0g3v0339999, Lj0g3v0340119, Lj0g3v0340379, Lj0g3v0340529, Lj0g3v0340829, Lj0g3v0340879, Lj0g3v0341619, Lj0g3v0342239, Lj0g3v0342259, Lj0g3v0344239, Lj0g3v0344999, Lj0g3v0345399, Lj0g3v0345779, Lj0g3v0346159, Lj0g3v0347299, Lj0g3v0347929, Lj0g3v0349099, Lj0g3v0349229, Lj0g3v0349769,
Lj0g3v0350309, Lj0g3v0350939, Lj0g3v0351229, Lj0g3v0351469, Lj0g3v0351529, Lj0g3v0351599, Lj0g3v0351869, Lj0g3v0352309, Lj0g3v0352579, Lj0g3v0352669, Lj0g3v0353909, Lj0g3v0354499, Lj0g3v0354709, Lj0g3v0354719, Lj0g3v0355079, Lj0g3v0355589, Lj0g3v0355639, Lj0g3v0356529, Lj0g3v0357529, Lj0g3v0358619, Lj0g3v0358939, Lj0g3v0359039, Lj0g3v0360019, Lj0g3v0360049, Lj0g3v0360089,
Lj0g3v0360589, Lj0g3v0360859, Lj0g3v0361539, Lj0g3v0362699, Lj0g3v0363269, Lj0g3v0363449, Lj0g3v0363579, Lj0g3v0363989, Lj0g3v0364359, Lj0g3v0364409, Lj1g3v0094970, Lj1g3v0095010, Lj1g3v0095040, Lj1g3v0095080, Lj1g3v0095090, Lj1g3v0095100, Lj1g3v0318310, Lj1g3v0695100, Lj1g3v0785910, Lj1g3v1222520, Lj1g3v1302670, Lj1g3v1781100, Lj1g3v1930250, Lj1g3v2295100, Lj1g3v2429770,
Lj1g3v2429780, Lj1g3v2584560, Lj1g3v2995600, Lj1g3v3315220, Lj1g3v3441380, Lj1g3v3704970, Lj1g3v3704980, Lj1g3v3705000, Lj1g3v3705020, Lj1g3v3717030, Lj1g3v3717040, Lj1g3v4139540, Lj1g3v4276580, Lj1g3v4528410, Lj1g3v4565030, Lj1g3v4565040, Lj1g3v4565060, Lj1g3v4565080, Lj1g3v4575190, Lj1g3v4729150, Lj1g3v4959940, Lj2g3v0391800, Lj2g3v0908560, Lj2g3v0921580, Lj2g3v1034450,
Lj2g3v1034480, Lj2g3v1201140, Lj2g3v1226690, Lj2g3v1468270, Lj2g3v1509440, Lj2g3v1647970, Lj2g3v1647980, Lj2g3v1647990, Lj2g3v1648000, Lj2g3v1691090, Lj2g3v1728870, Lj2g3v1734800, Lj2g3v1984140, Lj2g3v2533300, Lj2g3v2688030, Lj2g3v2879650, Lj2g3v3073990, Lj2g3v3084240, Lj2g3v3318740, Lj2g3v3339020, Lj3g3v0044250, Lj3g3v0044330, Lj3g3v0323470, Lj3g3v0428540, Lj3g3v0614810,
Lj3g3v0755130, Lj3g3v0839400, Lj3g3v1451440, Lj3g3v1729100, Lj3g3v2441840, Lj3g3v2478840, Lj3g3v2576640, Lj3g3v2734980, Lj3g3v2848950, Lj3g3v2887070, Lj3g3v2906220, Lj3g3v3166200, Lj3g3v3338520, Lj3g3v3510260, Lj3g3v3513480, Lj3g3v3513650, Lj3g3v3640130, Lj3g3v3737690, Lj4g3v0036520, Lj4g3v0072200, Lj4g3v0109440, Lj4g3v0119740, Lj4g3v0447890, Lj4g3v0654220, Lj4g3v0654250,
Lj4g3v0654260, Lj4g3v0758050, Lj4g3v1085070, Lj4g3v1314940, Lj4g3v1314950, Lj4g3v1314960, Lj4g3v1389090, Lj4g3v1628930, Lj4g3v1880760, Lj4g3v2227820, Lj4g3v2227880, Lj4g3v2266280, Lj4g3v2628730, Lj4g3v2801760, Lj4g3v2860630, Lj5g3v0111990, Lj5g3v0308970, Lj5g3v0309000, Lj5g3v0309010, Lj5g3v0709820, Lj5g3v0817660, Lj5g3v1201220, Lj5g3v1669360, Lj5g3v1697820, Lj5g3v1712560,
Lj5g3v1770490, Lj5g3v1774980, Lj5g3v1949730, Lj5g3v2298220, Lj6g3v0759000, Lj6g3v0760010, Lj6g3v0762690, Lj6g3v0918820, Lj6g3v1126260, Lj6g3v1392550, Lj6g3v1412750, Lj6g3v1549220, Lj6g3v1693240, Lj6g3v1881430, Lj6g3v1952830, Lj6g3v1955260, Lj6g3v2018660, Lj6g3v2145450, Lj6g3v2218830

Regulon: Lj0g3v0223189 targets
